AMP biosynthesis via de novo pathway in Rhizopogon vinicolor AM-OR11-026

Class: Purine metabolism. Proteins placed by automatic annotation (unreviewed entries).

Sub-pathway: AMP from IMP
Step 1 of 2: adenylosuccinate synthase (EC 6.3.4.4). Genes: K503DRAFT_856010 (A0A1B7N3Q5)
  IMP + L-aspartate + GTP = N(6)-(1,2-dicarboxyethyl)-AMP + GDP + phosphate + 2 H(+) [RHEA:15753]
Step 2 of 2: adenylosuccinate lyase (EC 4.3.2.2). Genes: K503DRAFT_776591 (A0A1B7MIT9), K503DRAFT_869043 (A0A1B7MNS0)
  (2S)-2-[5-amino-1-(5-phospho-beta-D-ribosyl)imidazole-4-carboxamido]succinate = 5-amino-1-(5-phospho-beta-D-ribosyl)imidazole-4-carboxamide + fumarate [RHEA:23920]
  N(6)-(1,2-dicarboxyethyl)-AMP = fumarate + AMP [RHEA:16853]
